Cytoskeleton organisation > microfilament network > actin polymerisation > formin actin filament elongation factor activities
Vanilla planifolia, MapMan bin assignment (PLAZA 5.0)

Identifier: 20.2.2.6
Parent bin: Cytoskeleton organisation > microfilament network > actin polymerisation
Child terms with annotated genes: Cytoskeleton organisation > microfilament network > actin polymerisation > formin actin filament elongation factor activities > group-I formin (16); Cytoskeleton organisation > microfilament network > actin polymerisation > formin actin filament elongation factor activities > group-II formin (4)

Cytoskeleton organisation > microfilament network > actin polymerisation > formin actin filament elongation factor activities > group-I formin (16):
HPP92_004141, HPP92_005899, HPP92_007032, HPP92_007066, HPP92_007067, HPP92_009538, HPP92_010510, HPP92_010823, HPP92_011438, HPP92_011684, HPP92_011689, HPP92_011718, HPP92_011719, HPP92_017049, HPP92_025339, HPP92_026960

Cytoskeleton organisation > microfilament network > actin polymerisation > formin actin filament elongation factor activities > group-II formin (4):
HPP92_006061, HPP92_007400, HPP92_021962, HPP92_012508
